L-leucine biosynthesis

Organism: Arabidopsis thaliana Ler
Source: LerCyc enzyme list, placed on PMN pathways by enzyme name (computationally predicted pathway/genome database)

Identifier: LEUSYN-PWY
Pathway class: L-leucine Biosynthesis
Part of: superpathway of branched chain amino acid biosynthesis
Linked pathways: 3-methyl-2-oxobutanoate -> L-valine biosynthesis
Evidence in the reference record: experimental

Summary (from the reference record of this pathway):
All three branched-chain amino acids, leucine, isoleucine and valine, are essential amino acids, which human and animals must obtain from their diet. The biosynthesis pathways in plants are largely inferred from microbial pathways. Valine and leucine are both derived from pyruvate. Their biosynthesis shares the same initial steps. On the other hand, isoleucine is derived from threonine. However, the isoleucine biosynthesis pathway is almost parallel to valine biosynthesis, except for its first step which involves a threonine deaminase. These two pathways share four common enzymes, each enzyme has dual substrate specificity. Many steps in the branched-chain amino acid biosynthesis pathways are commercially significant targets for herbicides. They include threonine deaminase, acetolactate synthase, and ketol-acid reductoisomerase. This pathway occurs in plastids.

Reactions in order:
1. acetyl-CoA + 3-methyl-2-oxobutanoate + H2O => (2S)-2-isopropylmalate + coenzyme A + H+ (EC 2.3.3.13; 2-ISOPROPYLMALATESYN-RXN)
   enzyme: 2-isopropylmalate synthase, encoded by GENE-AXX17_AT1G19420, GENE-AXX17_AT5G22520, GENE-AXX17_AT5G22510, GENE-AXX17_AT1G68390
2. (2S)-2-isopropylmalate <=> 2-isopropylmaleate + H2O (EC 4.2.1.33; 3-ISOPROPYLMALISOM-RXN)
   enzyme: (2S)-2-isopropylmalate hydro-lyase (2-isopropylmaleate-forming), encoded by GENE-AXX17_AT3G53510, GENE-AXX17_AT2G40550, GENE-AXX17_AT2G40560, GENE-AXX17_AT4G15230
3. 2-isopropylmaleate + H2O <=> (2R,3S)-3-isopropylmalate (EC 4.2.1.33; RXN-8991)
   enzyme: 3-isopropylmalate dehydratase, encoded by GENE-AXX17_AT3G53510, GENE-AXX17_AT2G40550, GENE-AXX17_AT2G40560, GENE-AXX17_AT4G15230
4. (2R,3S)-3-isopropylmalate + NAD+ => (2S)-2-isopropyl-3-oxosuccinate + NADH + H+ (EC 1.1.1.85; 3-ISOPROPYLMALDEHYDROG-RXN)
   enzyme: 3-isopropylmalate dehydrogenase, encoded by GENE-AXX17_AT5G13660, GENE-AXX17_AT1G75410, GENE-AXX17_AT1G31810, GENE-AXX17_AT1G62540
5. H+ + (2S)-2-isopropyl-3-oxosuccinate => 4-methyl-2-oxopentanoate + CO2 (RXN-7800; spontaneous)
6. L-glutamate + 4-methyl-2-oxopentanoate <=> L-leucine + 2-oxoglutarate (EC 2.6.1.6, 2.6.1.42; BRANCHED-CHAINAMINOTRANSFERLEU-RXN)
   enzyme: leucine transaminase, encoded by GENE-AXX17_AT1G10080, GENE-AXX17_AT3G43830, GENE-AXX17_AT1G44340, GENE-AXX17_AT3G20990, GENE-AXX17_AT1G44350, GENE-AXX17_AT1G10090, GENE-AXX17_AT1G64720, GENE-AXX17_AT3G04700, GENE-AXX17_AT5G65660, GENE-AXX17_AT5G27320

Genes (22): GENE-AXX17_AT1G19420, GENE-AXX17_AT5G22520, GENE-AXX17_AT5G22510, GENE-AXX17_AT1G68390, GENE-AXX17_AT3G53510, GENE-AXX17_AT2G40550, GENE-AXX17_AT2G40560, GENE-AXX17_AT4G15230, GENE-AXX17_AT5G13660, GENE-AXX17_AT1G75410, GENE-AXX17_AT1G31810, GENE-AXX17_AT1G62540, GENE-AXX17_AT1G10080, GENE-AXX17_AT3G43830, GENE-AXX17_AT1G44340, GENE-AXX17_AT3G20990, GENE-AXX17_AT1G44350, GENE-AXX17_AT1G10090, GENE-AXX17_AT1G64720, GENE-AXX17_AT3G04700, GENE-AXX17_AT5G65660, GENE-AXX17_AT5G27320
